2609963.3 (emmamglass/ProbioticsAndWomensHealth): Folate biosynthesis
Organism: Haemophilus seminalis
17 reactions and 17 genes.
The model file names no subsystems; reactions are grouped by the subsystem or pathway that their identifiers have in BiGG, VMH, KEGG or MetaCyc, so a group may be only a fragment of its pathway.
Identifiers like salm:D0Y50_06155 are KEGG genes, often of other species, which seem to stand in for this genome's matching genes.

1. Molybdenum Cofactor Biosynthesis Protein 1 (rxn24829_c), EC 4.1.99.18
   GTP + H2O -> 8-amino-2,12,12-trihydroxy-4,4a,5a,6,9,10,11,11a,12,12a-decahydro-[1,3,2]dioxaphosphinino[4',5':5,6]pyrano[3,2-g]pteridine 2-oxide + PPi + H+  (cytosol)
   Genes: salm:D0Y50_06155 or hay:C3V42_00020

2. Aminodeoxychorismate Synthase (rxn20499_c), EC 2.6.1.85
   L-Glutamine + Chorismate <-> ADC + L-Glutamate  (cytosol)
   Genes: rha:RHA1_ro06665 or hip:CGSHiEE_06190 or hhz:NCTC10839_01124

3. 7,8-dihydrofolate synthetase (rxn19488_c), EC 6.3.2.12, 6.3.2.17
   Dihydropteroate + ATP + L-Glutamate -> ADP + Phosphate + H+ + Dihydrofolate  (cytosol)
   Genes: hik:HifGL_000965

4. Aminodeoxychorismate Lyase (rxn19071_c), EC 4.1.3.38
   ADC -> Pyruvate + H+ + ABEE  (cytosol)
   Genes: hia:H733_1285

5. (2-amino-4-hydroxy-7,8-dihydropteridin-6-yl)methyl-diphosphate:4-aminobenzoate 2-amino-4-hydroxydihydropteridine-6-methenyltransferase (rxn30380_c), EC 2.5.1.15
   ABEE + 2-Amino-4-hydroxy-6-hydroxymethyl-7-8-dihydropteridinediphosphate -> PPi + Dihydropteroate  (cytosol)
   Genes: hiz:R2866_0925

6. 2-Amino-4-hydroxy-6-hydroxymethyl-7,8-dihydropteridine:4- (rxn30369_c), EC 2.5.1.15
   ABEE + 6-hydroxymethyl dihydropterin <-> H2O + Dihydropteroate  (cytosol)
   Genes: hiz:R2866_0925

7. Gtp 8,9-Hydrolase (rxn00302_c), EC 3.5.4.16
   H2O + GTP -> Formamidopyrimidine nucleoside triphosphate + H+  (cytosol)
   Genes: ruk:A4V00_00365 or hay:C3V42_00345

8. Formamidopyrimidine Nucleoside Triphosphate Amidohydrolase (rxn03419_c), EC 3.5.4.16
   H2O + Formamidopyrimidine nucleoside triphosphate <-> 2,5-Diaminopyrimidine nucleoside triphosphate + Formate + H+  (cytosol)
   Genes: ruk:A4V00_00365 or hay:C3V42_00345

9. 2,5-Diaminopyrimidine Nucleoside Triphosphate Mutase (rxn03421_c), EC 3.5.4.16
   2,5-Diaminopyrimidine nucleoside triphosphate <-> 2,5-Diamino-6-(5'-triphosphoryl-3',4'-trihydroxy-2'-oxopentyl)- amino-4-oxopyrimidine  (cytosol)
   Genes: ruk:A4V00_00365 or hay:C3V42_00345

10. 2-Amino-4-Hydroxy-6-(Erythro-1,2,3-Trihydroxypropyl) Dihydropteridine Triphosphate Hydrolase (rxn03174_c), EC 3.5.4.16
   2,5-Diamino-6-(5'-triphosphoryl-3',4'-trihydroxy-2'-oxopentyl)- amino-4-oxopyrimidine -> H2O + 7,8-Dihydroneopterin 3'-triphosphate  (cytosol)
   Genes: ruk:A4V00_00365 or hay:C3V42_00345

11. Dihydroneopterin triphosphate pyrophosphatase (rxn03173_c), EC 3.6.1.-, 3.6.1.67
   7,8-Dihydroneopterin 3'-triphosphate + H2O -> Dihydroneopterin phosphate + PPi + H+  (cytosol)
   Genes: hay:C3V42_06160 or aact:ACT75_09445

12. 2-Amino-4-Hydroxy-6-(Erythro-1,2,3-Trihydroxypropyl) Dihydropteridine Triphosphate Phosphohydrolase (Alkaline Optimum) (rxn03167_c), EC 3.1.3.1
   3 H2O + 7,8-Dihydroneopterin 3'-triphosphate -> 3 Phosphate + 2 H+ + Dihydroneopterin  (cytosol)
   Genes: llm:llmg_1854

13. Dihydroneopterin Aldolase (rxn30368_c), EC 4.1.2.25
   Dihydroneopterin <-> Glycolaldehyde + 6-hydroxymethyl dihydropterin  (cytosol)
   Genes: hay:C3V42_03015

14. 2-amino-4-hydroxy-6-hydroxymethyldihydropteridine diphosphokinase (rxn30396_c), EC 2.7.6.3
   ATP + 6-hydroxymethyl dihydropterin <-> AMP + 2 H+ + 2-Amino-4-hydroxy-6-hydroxymethyl-7-8-dihydropteridinediphosphate  (cytosol)
   Genes: hay:C3V42_01755

15. 2-Amino-4-Hydroxy-6-(Erythro-1,2,3-Trihydroxypropyl) Dihydropteridine Triphosphate Lyase (rxn02986_c), EC 4.2.3.12
   7,8-Dihydroneopterin 3'-triphosphate <-> 6-Pyruvoyltetrahydropterin + Triphosphate  (cytosol)
   Genes: hay:C3V42_06240

16. 7,8-Dihydroneopterin 3'-Triphosphate Acetaldehyde-Lyase (6-Carboxy-5,6,7,8-Tetrahydropterin And Triphosphate-Forming) (rxn16806_c), EC 4.1.2.50
   H2O + 7,8-Dihydroneopterin 3'-triphosphate <-> 2-amino-4-oxo-3,4,5,6,7,8-hexahydropteridine-6-carboxylate + Acetaldehyde + H+ + Triphosphate  (cytosol)
   Genes: hay:C3V42_06240

17. 7-carboxy-7-carbaguanine:ammonia ligase (ADP-forming) (rxn16824_c), EC 6.3.4.20
   2-amino-4-oxo-4,7-dihydro-3H-pyrrolo[2,3-d]pyrimidine-5-carboxylate + ATP + NH3 -> 7-Cyano-7-deazaguanine + H2O + ADP + Phosphate + H+  (cytosol)
   Genes: hay:C3V42_06235